Phospholipid metabolism in Clostridium estertheticum

Class: Lipid metabolism. Proteins placed by automatic annotation (unreviewed entries).

Member: phosphate acyltransferase (EC 2.3.1.274). Genes: plsX (A7L45_13165, A0A1J0GJ40)
  a fatty acyl-[ACP] + phosphate = an acyl phosphate + holo-[ACP] [RHEA:42292]
